MapMan bin: Protein homeostasis > ubiquitin-proteasome system > membrane-associated protein degradation > inner nuclear membrane-associated protein degradation (INMAD) > substrate-to-CDC48 bridging factor (PUX3/4/5)
Species: Eucalyptus grandis
Database: MapMan bin assignment (PLAZA 5.0)
Identifier: 19.2.4.5.1
Parent bin: Protein homeostasis > ubiquitin-proteasome system > membrane-associated protein degradation > inner nuclear membrane-associated protein degradation (INMAD)

Genes assigned to this bin (2):
- LOC104435092 (plant UBX domain-containing protein 4)
- LOC104445677 (plant UBX domain-containing protein 4)
